Dekkera_bruxellensis (Yeast-Species-GEMs, originalModels): Autophagy - other
Organism: Brettanomyces bruxellensis
8 reactions and 2 genes.

reaction | equation | compartment | EC | gene rule | PMID
phosphatidylinositol 3-kinase (1-16:0, 2-16:1), vacuolar membrane | 1-phosphatidyl-1D-myo-inositol (1-16:0, 2-16:1) + ATP -> H+ + ADP + 1-phosphatidyl-1D-myo-inositol 3-phosphate (1-16:0, 2-16:1) | vacuolar membrane | 2.7.1.137, 2.7.11.1 | VPS15 and VPS34 | -
phosphatidylinositol 3-kinase (1-16:1, 2-16:1), vacuolar membrane | ATP + 1-phosphatidyl-1D-myo-inositol (1-16:1, 2-16:1) -> H+ + ADP + 1-phosphatidyl-1D-myo-inositol 3-phosphate (1-16:1, 2-16:1) | vacuolar membrane | 2.7.1.137, 2.7.11.1 | VPS15 and VPS34 | -
phosphatidylinositol 3-kinase (1-18:0, 2-16:1), vacuolar membrane | ATP + 1-phosphatidyl-1D-myo-inositol (1-18:0, 2-16:1) -> H+ + ADP + 1-phosphatidyl-1D-myo-inositol 3-phosphate (1-18:0, 2-16:1) | vacuolar membrane | 2.7.1.137, 2.7.11.1 | VPS15 and VPS34 | -
phosphatidylinositol 3-kinase (1-18:1, 2-16:1), vacuolar membrane | ATP + 1-phosphatidyl-1D-myo-inositol (1-18:1, 2-16:1) -> H+ + ADP + 1-phosphatidyl-1D-myo-inositol 3-phosphate (1-18:1, 2-16:1) | vacuolar membrane | 2.7.1.137, 2.7.11.1 | VPS15 and VPS34 | -
phosphatidylinositol 3-kinase (1-16:0, 2-18:1), vacuolar membrane | ATP + 1-phosphatidyl-1D-myo-inositol (1-16:0, 2-18:1) -> H+ + ADP + 1-phosphatidyl-1D-myo-inositol 3-phosphate (1-16:0, 2-18:1) | vacuolar membrane | 2.7.1.137, 2.7.11.1 | VPS15 and VPS34 | -
phosphatidylinositol 3-kinase (1-16:1, 2-18:1), vacuolar membrane | ATP + 1-phosphatidyl-1D-myo-inositol (1-16:1, 2-18:1) -> H+ + ADP + 1-phosphatidyl-1D-myo-inositol 3-phosphate (1-16:1, 2-18:1) | vacuolar membrane | 2.7.1.137, 2.7.11.1 | VPS15 and VPS34 | -
phosphatidylinositol 3-kinase (1-18:0, 2-18:1), vacuolar membrane | ATP + 1-phosphatidyl-1D-myo-inositol (1-18:0, 2-18:1) -> H+ + ADP + 1-phosphatidyl-1D-myo-inositol 3-phosphate (1-18:0, 2-18:1) | vacuolar membrane | 2.7.1.137, 2.7.11.1 | VPS15 and VPS34 | -
phosphatidylinositol 3-kinase (1-18:1, 2-18:1), vacuolar membrane | ATP + 1-phosphatidyl-1D-myo-inositol (1-18:1, 2-18:1) -> H+ + ADP + 1-phosphatidyl-1D-myo-inositol 3-phosphate (1-18:1, 2-18:1) | vacuolar membrane | 2.7.1.137, 2.7.11.1 | VPS15 and VPS34 | -

Genes: VPS15, VPS34